A KEGG organism pathway
Organism: Aliiglaciecola sp. LCG003 (Prokaryotes > Bacteria > other Gammaproteobacteria > Aliiglaciecola)
The steps and any description are KEGG's general ones. This genome's genes are matched to them by orthology.

Reaction sequence 1
(1) Oxaloacetate + Propanoyl-CoA <=> 2-Methylcitrate. 2-Methylcitrate + CoA <=> Propanoyl-CoA + Oxaloacetate + H2O (R00931, EC 2.3.3.5). Catalysed by 2-methylcitrate synthase: prpC (QR722_14665).
(2) 2-Methylcitrate => 2-Methyl-trans-aconitate. 2-Methylcitrate <=> 2-Methyl-trans-aconitate + H2O (R11263, EC 4.2.1.117). Catalysed by 2-methylcitrate dehydratase (2-methyl-trans-aconitate forming): acnD (QR722_14670).
(3) 2-Methyl-trans-aconitate <=> (Z)-But-2-ene-1,2,3-tricarboxylate (R11264, EC 5.3.3.-). Catalysed by 2-methylaconitate isomerase: prpF (QR722_14675).
(4) (Z)-But-2-ene-1,2,3-tricarboxylate <=> (2S,3R)-3-Hydroxybutane-1,2,3-tricarboxylate. (2S,3R)-3-Hydroxybutane-1,2,3-tricarboxylate <=> (Z)-But-2-ene-1,2,3-tricarboxylate + H2O (R04425, EC 4.2.1.99). Catalysed by aconitate hydratase 2 / 2-methylisocitrate dehydratase: acnB (QR722_03850).
(5) (2S,3R)-3-Hydroxybutane-1,2,3-tricarboxylate <=> Succinate. (2S,3R)-3-Hydroxybutane-1,2,3-tricarboxylate <=> Pyruvate + Succinate (R00409, EC 4.1.3.30). Catalysed by methylisocitrate lyase: prpB (QR722_14660).
(6) Succinate => Fumarate. Quinone + Succinate <=> Hydroquinone + Fumarate (R02164, EC 1.3.5.1). Catalysed by succinate dehydrogenase flavoprotein subunit: sdhA (QR722_08045); succinate dehydrogenase iron-sulfur subunit: QR722_08050; succinate dehydrogenase cytochrome b subunit: sdhC (QR722_08035); succinate dehydrogenase membrane anchor subunit: sdhD (QR722_08040).
(7) Fumarate => (S)-Malate. (S)-Malate <=> Fumarate + H2O (R01082, EC 4.2.1.2). Catalysed by fumarate hydratase, class I: QR722_08315; fumarate hydratase, class II: QR722_19110.
(8) (S)-Malate => Oxaloacetate. (S)-Malate + NAD+ <=> Oxaloacetate + NADH + H+ (R00342, EC 1.1.1.37). Catalysed by malate dehydrogenase: mdh (QR722_15895).

Further reactions
* Propenoyl-CoA <=> 3-Hydroxypropionyl-CoA. 3-Hydroxypropionyl-CoA <=> Propenoyl-CoA + H2O (R03045, EC 4.2.1.17). Catalysed by 3-hydroxyacyl-CoA dehydrogenase / enoyl-CoA hydratase / 3-hydroxybutyryl-CoA epimerase: fadJ (QR722_06210), QR722_06345; 3-hydroxyacyl-CoA dehydrogenase / enoyl-CoA hydratase / 3-hydroxybutyryl-CoA epimerase / enoyl-CoA isomerase: fadB (QR722_17295).
* 3-Oxopropanoate => Acetyl-CoA. 3-Oxopropanoate + CoA + NAD+ <=> Acetyl-CoA + CO2 + NADH + H+ (R00705, EC 1.2.1.18, 1.2.1.27). Catalysed by malonate-semialdehyde dehydrogenase (acetylating) / methylmalonate-semialdehyde dehydrogenase: QR722_08105.
* 3-Oxopropanoate => Acetyl-CoA. 3-Oxopropanoate + CoA + NADP+ <=> Acetyl-CoA + CO2 + NADPH + H+ (R00706, EC 1.2.1.18). Catalysed by malonate-semialdehyde dehydrogenase (acetylating) / methylmalonate-semialdehyde dehydrogenase: QR722_08105.
* Propanoyl-CoA <=> Propionyladenylate. Propionyladenylate + CoA <=> AMP + Propanoyl-CoA (R00926, EC 6.2.1.1). Catalysed by acetyl-CoA synthetase: acs (QR722_16015).
* Propionyladenylate <=> Propanoate. ATP + Propanoate <=> Diphosphate + Propionyladenylate (R01354, EC 6.2.1.1). Catalysed by acetyl-CoA synthetase: acs.
* Thiamin diphosphate + 2-Oxobutanoate => 2-(alpha-Hydroxypropyl)thiamine diphosphate. 2-Oxobutanoate + Thiamin diphosphate <=> 2-(alpha-Hydroxypropyl)thiamine diphosphate + CO2 (R10996, EC 1.2.4.4). Catalysed by 2-oxoisovalerate dehydrogenase E1 component subunit alpha: QR722_09850; 2-oxoisovalerate dehydrogenase E1 component subunit beta: QR722_09845; 2-oxoisovalerate dehydrogenase E1 component: QR722_01805.
* 2-(alpha-Hydroxypropyl)thiamine diphosphate + Enzyme N6-(lipoyl)lysine <=> Enzyme N6-(S-propyldihydrolipoyl)lysine + Thiamin diphosphate (R10997, EC 1.2.4.4). Catalysed by 2-oxoisovalerate dehydrogenase E1 component subunit alpha: QR722_09850; 2-oxoisovalerate dehydrogenase E1 component subunit beta: QR722_09845; 2-oxoisovalerate dehydrogenase E1 component: QR722_01805.
* Enzyme N6-(S-propyldihydrolipoyl)lysine => Enzyme N6-(dihydrolipoyl)lysine + Propanoyl-CoA. Propanoyl-CoA + Enzyme N6-(dihydrolipoyl)lysine <=> CoA + Enzyme N6-(S-propyldihydrolipoyl)lysine (R10998, EC 2.3.1.168). Catalysed by 2-oxoisovalerate dehydrogenase E2 component (dihydrolipoyl transacylase): QR722_09840.
* Enzyme N6-(dihydrolipoyl)lysine => Enzyme N6-(lipoyl)lysine. Enzyme N6-(dihydrolipoyl)lysine + NAD+ <=> Enzyme N6-(lipoyl)lysine + NADH + H+ (R07618, EC 1.8.1.4). Catalysed by dihydrolipoyl dehydrogenase: lpdA (QR722_04020), QR722_04935.
* Propenoyl-CoA => Propanoyl-CoA. Propanoyl-CoA + NADP+ <=> Propenoyl-CoA + NADPH + H+ (R00919, EC 1.3.1.-). Catalysed by acrylyl-CoA reductase (NADPH): QR722_11075.
* beta-Alanine <=> 3-Oxopropanoate. beta-Alanine + 2-Oxoglutarate <=> 3-Oxopropanoate + L-Glutamate (R00908, EC 2.6.1.19). Catalysed by 4-aminobutyrate aminotransferase / (S)-3-amino-2-methylpropionate transaminase / 5-aminovalerate transaminase: gabT (QR722_03405).
* Acetyl-CoA => Malonyl-CoA. ATP + Acetyl-CoA + HCO3- <=> ADP + Orthophosphate + Malonyl-CoA (R00742, EC 6.4.1.2). Catalysed by acetyl-CoA carboxylase, biotin carboxylase subunit: accC (QR722_18310); acetyl-CoA carboxylase carboxyl transferase subunit alpha: accA (QR722_14415); acetyl-CoA carboxylase carboxyl transferase subunit beta: accD (QR722_13180); acetyl-CoA carboxylase biotin carboxyl carrier protein: accB (QR722_18305).
* (S)-Methylmalonate semialdehyde => Propanoyl-CoA. (S)-Methylmalonate semialdehyde + CoA + NAD+ <=> Propanoyl-CoA + CO2 + NADH + H+ (R00935, EC 1.2.1.27). Catalysed by malonate-semialdehyde dehydrogenase (acetylating) / methylmalonate-semialdehyde dehydrogenase: QR722_08105.
* Succinate <=> Succinyl-CoA. ATP + Succinate + CoA <=> ADP + Orthophosphate + Succinyl-CoA (R00405, EC 6.2.1.5). Catalysed by succinyl-CoA synthetase alpha subunit: sucD (QR722_08070); succinyl-CoA synthetase beta subunit: sucC (QR722_08065).
* Glycerone phosphate => Methylglyoxal. Glycerone phosphate <=> Methylglyoxal + Orthophosphate (R01016, EC 4.2.3.3). Catalysed by methylglyoxal synthase: QR722_03020.
* Methylglyoxal => Hydroxyacetone. Methylglyoxal + NADPH + H+ <=> Hydroxyacetone + NADP+ (R02528, EC 1.1.1.-). Catalysed by NADP-dependent alcohol dehydrogenase: QR722_13460.

This pathway is Propanoate metabolism - Aliiglaciecola sp. LCG003.
KEGG pathway alii00640
Class: Metabolism > Carbohydrate metabolism

Modules complete in this genome
* Methylcitrate cycle (M00982)
